Target: Wipf3
Organism: Rattus norvegicus (translated from human by orthology)
Evidence: text mining, prediction, high-throughput screens or automatic expansion of pathway diagrams; not curated as such by hand
Identifier: Q9Z0G8
Protein name: WAS/WASL-interacting protein family member 3

Text-mined or predicted regulation:
1. Transcription factors without a cited paper, each regulates transcription of Wipf3: A0A8I5ZMQ8, A6IHU9, Egr1, Esr1, Fos, Foxa1, Gata2, Gata3, Runx1, Tal1, Tfap2c [PAZAR, DoRothEA confidence D]; A6JDG0, Bmal1, Zfp644 [ReMap, DoRothEA confidence D]